Organism: Marchantia polymorpha
Source: MapMan bin assignment (PLAZA 5.0)

Genes assigned to this bin (1):
- Mapoly0003s0068

MapMan bin: Cellular respiration > oxidative phosphorylation > ATP synthase complex > peripheral MF1 subcomplex > subunit delta/OSCP
Identifier: 2.4.6.2.4
Parent bin: Cellular respiration > oxidative phosphorylation > ATP synthase complex > peripheral MF1 subcomplex
